Organism: Merismopedia glauca CCAP 1448/3. Proteins placed by automatic annotation (unreviewed entries).

Member: 5-amino-6-(D-ribitylamino)uracil--L-tyrosine 4-hydroxyphenyl transferase (EC 2.5.1.147). Genes: cofH (C7B64_20650, A0A2T1BYL2)
  5-amino-6-(D-ribitylamino)uracil + L-tyrosine + S-adenosyl-L-methionine = 5-amino-5-(4-hydroxybenzyl)-6-(D-ribitylimino)-5,6-dihydrouracil + 2-iminoacetate + 5'-deoxyadenosine + L-methionine + H(+) [RHEA:55200]
Member: 7,8-didemethyl-8-hydroxy-5-deazariboflavin synthase (EC 4.3.1.32). Genes: cofG (C7B64_15615, A0A2T1C196)
  5-amino-5-(4-hydroxybenzyl)-6-(D-ribitylimino)-5,6-dihydrouracil + S-adenosyl-L-methionine = 7,8-didemethyl-8-hydroxy-5-deazariboflavin + 5'-deoxyadenosine + L-methionine + NH4(+) + H(+) [RHEA:55204]

Pathway: coenzyme F0 biosynthesis (cofactor biosynthesis) in Merismopedia glauca CCAP 1448/3.
